Organism: Mus musculus (translated from human by orthology)

Regulation collected from pathway and interaction resources:
Ikbke (Inhibitor of nuclear factor kappa-B kinase subunit epsilon) acts on [this gene product] [PhosphoPoint, SPIKE; PMID 14743216, 17145710]
Map3k3 (Mitogen-activated protein kinase kinase kinase 3) acts on [this gene product] [PhosphoPoint, SPIKE; PMID 14743216, 17145710]
Pak3 (Serine/threonine-protein kinase PAK 3) activates [this gene product] [HPRD, HPRD-phos, PhosphoPoint, PhosphoSite, SIGNOR, Wang, iPTMnet, phosphoELM; PMID 11517222, 20068231]
Ripk3 (Receptor-interacting serine/threonine-protein kinase 3) acts on [this gene product] [PhosphoPoint, SPIKE; PMID 14743216, 17145710]
Signalling regulators without a cited paper, each activates [this gene product]: Tp53 [Wang]
Ar (Androgen receptor) regulates transcription of [this gene product] [HTRIdb; PMID 20610535]
Phosphorylation at Thr405 by Pak3 [HPRD, KEA, PhosphoSite, SIGNOR; PMID 11517222, 20068231]
Phosphorylation at Thr406 by Pak3 [HPRD, KEA, PhosphoSite, SIGNOR; PMID 11517222, 20068231]
Binding partners, no direction known: Apc [SPIKE; PMID 20936779]; Arhgef12 [HINT, IntAct; PMID 29467281, 33961781, 35271311]; Calm1 [HPRD, SPIKE; PMID 16169070, 15037754, 17145710]; Cdc42 [SPIKE; PMID 20936779]; Cdh1 [BioGRID, HINT, InnateDB; PMID 23007415, 17664339]; Dab2 [BioGRID, HINT, HPRD, Lit-BM-17, SPIKE; PMID 17187061, 11906161, 11967127, 15837803, 18429820, 19805065, 31744880, 33372034, 19855435, 22323290, 16713569]; Fus [SPIKE; PMID 19558455]; Gipc1 [BioGRID, HINT, HPRD, IntAct, SPIKE; PMID 12857860, 16908842, 17353931, 26971995, 35271311, 10198040, 17145710, 17187061]; Lmtk2 [HINT, Lit-BM-17; PMID 18029400, 18429820, 19855435]; Lrch3 [HINT, IntAct; PMID 29467281, 35271311]; [this gene product] [BioGRID, DIP, HINT, IntAct; PMID 22992744, 18511944, 19805065, 31371777, 31744880, 33372034]; Optn [HINT, Lit-BM-17; PMID 15837803, 19805065, 26451915, 26971995, 31371777, 20161783]; Rnf11 [HPRD, SPIKE; PMID 15231748]; Tom1 [HINT, Lit-BM-17; PMID 23023224, 31371777, 35271311]; Tom1l2 [HINT, IntAct, Lit-BM-17; PMID 23023224, 35271311, 37019113]; Ubc [HINT, Lit-BM-17; PMID 26971995, 28190767, 29398621, 31371777, 16196087, 17550899]

Target: Myo6
Identifier: Q64331
Protein name: Unconventional myosin-VI